5-phospho-alpha-D-ribose 1-diphosphate biosynthesis in Williamsia sterculiae

Class: Metabolic intermediate biosynthesis. Proteins placed by automatic annotation (unreviewed entries).

Sub-pathway: 5-phospho-alpha-D-ribose 1-diphosphate from D-ribose 5-phosphate (route I)
Step 1 of 1: ribose-phosphate diphosphokinase (EC 2.7.6.1). Genes: prs (SAMN05445060_0795, A0A1N7DP86)
  D-ribose 5-phosphate + ATP = 5-phospho-alpha-D-ribose 1-diphosphate + AMP + H(+) [RHEA:15609]

Sub-pathway: 5-phospho-alpha-D-ribose 1-diphosphate from D-ribose 5-phosphate (route II)
Step 3 of 3: ribose 1,5-bisphosphate phosphokinase (EC 2.7.4.23). Genes: phnN (SAMN05445060_2133, A0A1N7FJS1)
  alpha-D-ribose 1,5-bisphosphate + ATP = 5-phospho-alpha-D-ribose 1-diphosphate + ADP [RHEA:20109]
